Organism: Dendroctonus ponderosae. Proteins placed by automatic annotation (unreviewed entries).

Sub-pathway: UDP-alpha-D-glucuronate from UDP-alpha-D-glucose
Step 1 of 1: UDP-glucose 6-dehydrogenase (EC 1.1.1.22). Genes: J3JZE6
  UDP-alpha-D-glucose + 2 NAD(+) + H2O = UDP-alpha-D-glucuronate + 2 NADH + 3 H(+) [RHEA:23596]

Pathway: UDP-alpha-D-glucuronate biosynthesis (nucleotide-sugar biosynthesis) in Dendroctonus ponderosae.
